Alpha-ribazole biosynthesis in Streptomyces uncialis

Class: Nucleoside biosynthesis. Proteins placed by automatic annotation (unreviewed entries).

Sub-pathway: alpha-ribazole from 5,6-dimethylbenzimidazole
Step 1 of 2: nicotinate-nucleotide--dimethylbenzimidazole phosphoribosyltransferase (EC 2.4.2.21). Genes: cobT (AB852_23085, A0A1Q4V3W1), AB852_21705 (A0A1Q4V5K2)
  5,6-dimethylbenzimidazole + nicotinate beta-D-ribonucleotide = alpha-ribazole 5'-phosphate + nicotinate + H(+) [RHEA:11196]
